# RNA processing > RNA surveillance > mRNA deadenylation-dependent decay > mRNA deadenylation > CCR4-NOT complex > scaffold component NOT1

Organism: Lonicera japonica
Source: MapMan bin assignment (PLAZA 5.0)

Genes assigned to this bin (3):
- Lj7C538G19
- Lj9C563G7
- Lj7C538T12

Identifier: 16.4.2.1.2.3
Parent bin: RNA processing > RNA surveillance > mRNA deadenylation-dependent decay > mRNA deadenylation > CCR4-NOT complex
